Organism: Edaphobacter modestus. Proteins placed by automatic annotation (unreviewed entries).

Sub-pathway: L-threonine from L-aspartate
Step 1 of 5: aspartate kinase (EC 2.7.2.4). Genes: BDD14_4186 (A0A4Q7YZI4)
  L-aspartate + ATP = 4-phospho-L-aspartate + ADP [RHEA:23776]
Step 3 of 5: homoserine dehydrogenase (EC 1.1.1.3). Genes: BDD14_2026 (A0A4Q7YS60)
  L-homoserine + NADP(+) = L-aspartate 4-semialdehyde + NADPH + H(+) [RHEA:15761]
Step 4 of 5: homoserine kinase (EC 2.7.1.39). Genes: thrB (BDD14_1135, A0A4Q7YPP5)
  L-homoserine + ATP = O-phospho-L-homoserine + ADP + H(+) [RHEA:13985]

Not placed at a step:
Other members. Genes: BDD14_4187 (A0A4V2G4W5)

Pathway: L-threonine biosynthesis (amino-acid biosynthesis) in Edaphobacter modestus.
